Quorum sensing - Cytobacillus solani
KEGG pathway csoa02024
Organism: Cytobacillus solani (Prokaryotes > Bacteria > Bacilli > Cytobacillus)
The steps and any description are KEGG's general ones. This genome's genes are matched to them by orthology.
Only part of this genome's gene assignments is listed here.
Class: Cellular Processes > Cellular community - prokaryotes

[Interactions and regulation (reference wiring, genes placed by orthology)]
- LIS82_21630 [luxS] is linked to R-THMF (relation type not given).
- LIS82_25385 [spo0F] activates spo0A by phosphorylation.

[Genes]
- lacD (LIS82_08185): tagatose-bisphosphate aldolase [K01635; EC 4.1.2.40]
- trpE (LIS82_16685): anthranilate synthase component I [K01657; EC 4.1.3.27]
- LIS82_16680: aminodeoxychorismate/anthranilate synthase component II [K01658; EC 4.1.3.27]
- LIS82_08630: fatty acid--CoA ligase family protein [K01897; EC 6.2.1.3]
- LIS82_16180: AMP-binding protein [K01897; EC 6.2.1.3]
- LIS82_20570: long-chain-fatty-acid--CoA ligase [K01897; EC 6.2.1.3]
- LIS82_05380: ABC transporter ATP-binding protein [K01995]
- LIS82_06400: ABC transporter ATP-binding protein [K01995]
- LIS82_16185: ABC transporter ATP-binding protein [K01995]
- LIS82_22770: ABC transporter ATP-binding protein [K01995]
- LIS82_05385: ABC transporter ATP-binding protein [K01996]
- LIS82_06405: ABC transporter ATP-binding protein [K01996]
- LIS82_16160: ABC transporter ATP-binding protein [K01996]
- LIS82_22765: ABC transporter ATP-binding protein [K01996]
- LIS82_05370: branched-chain amino acid ABC transporter permease [K01997]
- LIS82_06410: branched-chain amino acid ABC transporter permease [K01997]
- LIS82_16175: branched-chain amino acid ABC transporter permease [K01997]
- LIS82_22780: branched-chain amino acid ABC transporter permease [K01997]
- LIS82_05375: branched-chain amino acid ABC transporter permease [K01998]
- LIS82_06415: branched-chain amino acid ABC transporter permease [K01998]
- LIS82_16170: branched-chain amino acid ABC transporter permease [K01998]
- LIS82_22775: branched-chain amino acid ABC transporter permease [K01998]
- LIS82_05365: ABC transporter substrate-binding protein [K01999]
- LIS82_06395: substrate-binding domain-containing protein [K01999]
- LIS82_16165: ABC transporter substrate-binding protein [K01999]
- LIS82_22785: ABC transporter substrate-binding protein [K01999]
- LIS82_05505: ABC transporter ATP-binding protein [K02031]
- LIS82_09340: ABC transporter ATP-binding protein [K02031]
- LIS82_24740: ABC transporter ATP-binding protein [K02031]
- LIS82_24760: ABC transporter ATP-binding protein [K02031]
- LIS82_24895: ABC transporter ATP-binding protein [K02031]
- LIS82_02515: ATP-binding cassette domain-containing protein [K02032]
- LIS82_05510: dipeptide ABC transporter ATP-binding protein [K02032]
- LIS82_09345: dipeptide ABC transporter ATP-binding protein [K02032]
- LIS82_24735: dipeptide ABC transporter ATP-binding protein [K02032]
- LIS82_24755: dipeptide ABC transporter ATP-binding protein [K02032]
- LIS82_24890: dipeptide ABC transporter ATP-binding protein [K02032]
- LIS82_04005: ABC transporter permease [K02033]
- LIS82_05520: ABC transporter permease [K02033]
- LIS82_09355: ABC transporter permease [K02033]
- LIS82_17970: ABC transporter permease subunit [K02033]
- LIS82_24720: ABC transporter permease [K02033]
- LIS82_24770: ABC transporter permease [K02033]
- LIS82_24875: ABC transporter permease [K02033]
- LIS82_04000: ABC transporter permease [K02034]
- LIS82_05525: ABC transporter permease [K02034]
- LIS82_09360: ABC transporter permease [K02034]
- LIS82_24715: ABC transporter permease [K02034]
- LIS82_24765: ABC transporter permease [K02034]
- LIS82_24870: ABC transporter permease [K02034]
- LIS82_03995: ABC transporter substrate-binding protein [K02035]
- LIS82_09350: peptide-binding protein [K02035]
- LIS82_24725: ABC transporter substrate-binding protein [K02035]
- LIS82_24775: ABC transporter substrate-binding protein [K02035]
- LIS82_24880: ABC transporter substrate-binding protein [K02035]
- LIS82_03025: ABC transporter ATP-binding protein [K02052]
- LIS82_25385: response regulator [K02490]
- secA (LIS82_24175): preprotein translocase subunit SecA [K03070; EC 7.4.2.8]
- secA2 (LIS82_24435): accessory Sec system translocase SecA2 [K03070; EC 7.4.2.8]
- secE (LIS82_00625): preprotein translocase subunit SecE [K03073]
- secG (LIS82_23800): preprotein translocase subunit SecG [K03075]
- secY (LIS82_00800): preprotein translocase subunit SecY [K03076]
- ffh (LIS82_11105): signal recognition particle protein [K03106; EC 3.6.5.4]
- ftsY (LIS82_11095): fused signal recognition particle receptor [K03110]
- yajC (LIS82_20110): preprotein translocase subunit YajC [K03210]
- yidC (LIS82_14350): YidC/Oxa1 family membrane protein insertase [K03217]
- spoIIIJ (LIS82_26635): YidC/Oxa1 family membrane protein insertase [K03217]
- hfq (LIS82_11950): host factor-I protein [K03666]
- LIS82_21630: S-ribosylhomocysteine lyase [K07173; EC 4.4.1.21]
- LIS82_13690: hypothetical protein [K07680; EC 2.7.13.3]
- spo0A (LIS82_18965): two-component system, response regulator, stage 0 sporulation protein A [K07699]
- lsrF (LIS82_25950): 3-hydroxy-5-phosphonooxypentane-2,4-dione thiolase [K08321; EC 2.3.1.245]
- LIS82_02300: DMT family transporter [K09936]
- LIS82_02315: DMT family transporter [K09936]
- lsrB (LIS82_25955): autoinducer 2 ABC transporter substrate-binding protein LsrB [K10555]
- LIS82_25965: sugar ABC transporter permease [K10556]
- LIS82_25960: autoinducer 2 import system permease LsrD [K10557]
- LIS82_25970: sugar ABC transporter ATP-binding protein [K10558]
- LIS82_04015: ATP-binding cassette domain-containing protein [K10823]
- LIS82_09395: ABC transporter ATP-binding protein [K10823]
- LIS82_21870: ABC transporter ATP-binding protein [K10823]
- lsrK (LIS82_25980): autoinducer-2 kinase [K11216; EC 2.7.1.189]
- ribD (LIS82_17155): bifunctional diaminohydroxyphosphoribosylaminopyrimidine deaminase/5-amino-6-(5-phosphoribosylamino)uracil reductase RibD [K11752; EC 3.5.4.26, 1.1.1.193]
- secDF (LIS82_20085): SecD/SecF fusion protein [K12257]
- LIS82_09375: peptide ABC transporter substrate-binding protein [K15580]
- LIS82_17020: peptide ABC transporter substrate-binding protein [K15580]
- LIS82_21855: peptide ABC transporter substrate-binding protein [K15580]
- LIS82_25915: peptide ABC transporter substrate-binding protein [K15580]
- LIS82_09380: ABC transporter permease [K15581]
- LIS82_21885: ABC transporter permease [K15581]
- LIS82_09385: ABC transporter permease [K15582]
- LIS82_21880: ABC transporter permease [K15582]
- LIS82_09390: ABC transporter ATP-binding protein [K15583]
- LIS82_03845: HAMP domain-containing histidine kinase [K20487; EC 2.7.13.3]
